3-deoxy-D-manno-octulosonate biosynthesis in Psychrobacter cryohalolentis K5

Class: Carbohydrate biosynthesis. Proteins placed by automatic annotation (unreviewed entries).

Sub-pathway: 3-deoxy-D-manno-octulosonate from D-ribulose 5-phosphate
Step 2 of 3: 3-deoxy-8-phosphooctulonate synthase (EC 2.5.1.55). Genes: kdsA (Pcryo_1874, Q1Q9K2)
  D-arabinose 5-phosphate + phosphoenolpyruvate + H2O = 3-deoxy-alpha-D-manno-2-octulosonate-8-phosphate + phosphate [RHEA:14053]
